One subsystem of Path2Models BMID000000140992, a genome-scale metabolic model of Haliangium ochraceum (strain DSM 14365 / JCM 11303 / SMP-2): 10 reactions and 28 genes.
The model assigns no subsystems; reactions are grouped by the KEGG pathway of their KEGG reaction, so a group may be only a fragment of its pathway. Arrows are two-way because the pipeline did not curate directions.

reaction | equation | compartment | EC | gene rule | PMID
L-Glutamate:ammonia ligase (ADP-forming) | H(+) + L-glutamine zwitterion + ADP + phosphate <-> NH4(+) + ATP + L-glutamate | intracellular | 6.3.1.2 | Hoch_4024 or Hoch_4575 or MetaCyc_GI43_4612_MONOMER | -
L-Glutamate:NADP+ oxidoreductase (transaminating) | H(+) + 2-oxoglutarate + L-glutamine zwitterion + NADPH <-> NADP(+) + 2 L-glutamate | intracellular | 1.4.1.13 | Hoch_6713 or Hoch_6714 or Hoch_0109 or Hoch_2255 or Hoch_4067 or Hoch_4376 or Hoch_4968 or Hoch_5530 or Hoch_5687 | -
L-glutamate:NAD+ oxidoreductase (transaminating) | H(+) + NADH(2-) + 2-oxoglutarate + L-glutamine zwitterion <-> NAD(+) + 2 L-glutamate | intracellular | 1.4.1.14 | Hoch_6713 or Hoch_6714 or Hoch_0109 or Hoch_2255 or Hoch_4067 or Hoch_4376 or Hoch_4968 or Hoch_5530 or Hoch_5687 | -
L-glutamate:NAD+ oxidoreductase (deaminating) | H2O + NAD(+) + L-glutamate <-> H(+) + NADH(2-) + NH4(+) + 2-oxoglutarate | intracellular | 1.4.1.2, 1.4.1.3, 1.4.1.4 | Hoch_4376 or Hoch_2255 or Hoch_4067 or Hoch_0109 or Hoch_4968 or Hoch_5530 or Hoch_6713 or Hoch_6714 | -
L-Glutamate:NADP+ oxidoreductase (deaminating) | H2O + NADP(+) + L-glutamate <-> H(+) + NH4(+) + 2-oxoglutarate + NADPH | intracellular | 1.4.1.13, 1.4.1.2, 1.4.1.3, 1.4.1.4 | Hoch_2255 or Hoch_4067 or Hoch_0109 or Hoch_4376 or Hoch_4968 or Hoch_5530 or Hoch_6713 or Hoch_6714 or MetaCyc_GI43_110_MONOMER | -
L-glutamate:ferredoxin oxidoreductase (transaminating) | 2 H(+) + 2 reduced ferredoxin + 2-oxoglutarate + L-glutamine zwitterion <-> 2 oxidized ferredoxin + 2 L-glutamate | intracellular | 1.4.7.1 | MetaCyc_GI43_6762_MONOMER | -
Carbon-dioxide:ammonia ligase (ADP-forming,carbamate-phosphorylating) | 3 H(+) + carbamoyl phosphate(2-) + 2 ADP + phosphate <-> CO(2) + NH4(+) + H2O + 2 ATP | intracellular | 6.3.4.16 | MetaCyc_GI43_3973_MONOMER or MetaCyc_GI43_4239_MONOMER | -
carbonate hydro-lyase (carbon-dioxide-forming) | H(+) + bicarbonate <-> CO(2) + H2O | intracellular | 1.6.5.4, 4.2.1.1 | Hoch_2171 or Hoch_2989 or Hoch_4407 or MetaCyc_GI43_3007_MONOMER or MetaCyc_GI43_4440_MONOMER or MetaCyc_GI43_2187_MONOMER | -
Nitrile aminohydrolase | 2 H2O + a nitrile <-> NH4(+) + fatty acid anion | intracellular | 3.5.5.1, 3.5.5.2, 3.5.5.5, 3.5.5.7 | MetaCyc_GI43_2124_MONOMER or MetaCyc_GI43_2535_MONOMER or MetaCyc_GI43_3431_MONOMER or MetaCyc_GI43_3880_MONOMER or MetaCyc_GI43_4788_MONOMER | -
nitrite:acceptor oxidoreductase | nitrite + H2O + an oxidized electron acceptor <-> nitrate + AH2 | intracellular | 1.7.99.4 | MetaCyc_GI43_5377_MONOMER | -

Subsystem: Nitrogen metabolism